MapMan bin: Protein homeostasis > ubiquitin-proteasome system > ubiquitin-fold protein conjugation > Cullin-based ubiquitylation complexes > CUL3-BTB E3 ubiquitin ligase complexes > BTB/POZ substrate adaptor activities > substrate adaptor (BPM)
Species: Helianthus annuus
Database: MapMan bin assignment (PLAZA 5.0)
Identifier: 19.2.2.8.2.2.6
Parent bin: Protein homeostasis > ubiquitin-proteasome system > ubiquitin-fold protein conjugation > Cullin-based ubiquitylation complexes > CUL3-BTB E3 ubiquitin ligase complexes > BTB/POZ substrate adaptor activities

Genes assigned to this bin (6):
- HanXRQChr01g0002431
- HanXRQChr03g0090761
- HanXRQChr12g0369531
- HanXRQChr13g0418871
- HanXRQChr14g0432171
- HanXRQChr15g0466501
